IMP biosynthesis via de novo pathway in Penicillium italicum

Class: Purine metabolism. Proteins placed by automatic annotation (unreviewed entries).

Sub-pathway: 5-amino-1-(5-phospho-D-ribosyl)imidazole from N(2)-formyl-N(1)-(5-phospho-D-ribosyl)glycinamide
Step 1 of 2: phosphoribosylformylglycinamidine synthase (EC 6.3.5.3). Genes: PITC_077480 (A0A0A2KMA7)
  N(2)-formyl-N(1)-(5-phospho-beta-D-ribosyl)glycinamide + L-glutamine + ATP + H2O = 2-formamido-N(1)-(5-O-phospho-beta-D-ribosyl)acetamidine + L-glutamate + ADP + phosphate + H(+) [RHEA:17129]
Step 2 of 2: phosphoribosylformylglycinamidine cyclo-ligase (EC 6.3.3.1); phosphoribosylamine--glycine ligase (EC 6.3.4.13). Genes: PITC_055620 (A0A0A2KUW7)
  2-formamido-N(1)-(5-O-phospho-beta-D-ribosyl)acetamidine + ATP = 5-amino-1-(5-phospho-beta-D-ribosyl)imidazole + ADP + phosphate + H(+) [RHEA:23032]
  5-phospho-beta-D-ribosylamine + glycine + ATP = N(1)-(5-phospho-beta-D-ribosyl)glycinamide + ADP + phosphate + H(+) [RHEA:17453]

Sub-pathway: 5-amino-1-(5-phospho-D-ribosyl)imidazole-4-carboxylate from 5-amino-1-(5-phospho-D-ribosyl)imidazole (carboxylase route)
Step 1 of 1: phosphoribosylaminoimidazole carboxylase (EC 4.1.1.21). Genes: PITC_093670 (A0A0A2KJW7)
  5-amino-1-(5-phospho-D-ribosyl)imidazole-4-carboxylate + H(+) = 5-amino-1-(5-phospho-beta-D-ribosyl)imidazole + CO2 [RHEA:10792]

Sub-pathway: 5-amino-1-(5-phospho-D-ribosyl)imidazole-4-carboxamide from 5-amino-1-(5-phospho-D-ribosyl)imidazole-4-carboxylate
Step 2 of 2: adenylosuccinate lyase (EC 4.3.2.2). Genes: PITC_016310 (A0A0A2LB65)
  N(6)-(1,2-dicarboxyethyl)-AMP = fumarate + AMP [RHEA:16853]
  (2S)-2-[5-amino-1-(5-phospho-beta-D-ribosyl)imidazole-4-carboxamido]succinate = 5-amino-1-(5-phospho-beta-D-ribosyl)imidazole-4-carboxamide + fumarate [RHEA:23920]

Sub-pathway: IMP from 5-formamido-1-(5-phospho-D-ribosyl)imidazole-4-carboxamide
Step 1 of 1: IMP cyclohydrolase (EC 3.5.4.10); phosphoribosylaminoimidazolecarboxamide formyltransferase (EC 2.1.2.3). Genes: PITC_006050 (A0A0A2L7I7)
  IMP + H2O = 5-formamido-1-(5-phospho-D-ribosyl)imidazole-4-carboxamide [RHEA:18445]
  (6R)-10-formyltetrahydrofolate + 5-amino-1-(5-phospho-beta-D-ribosyl)imidazole-4-carboxamide = 5-formamido-1-(5-phospho-D-ribosyl)imidazole-4-carboxamide + (6S)-5,6,7,8-tetrahydrofolate [RHEA:22192]

Sub-pathway: N(1)-(5-phospho-D-ribosyl)glycinamide from 5-phospho-alpha-D-ribose 1-diphosphate
Step 1 of 2: amidophosphoribosyltransferase (EC 2.4.2.14). Genes: PITC_000140 (A0A0A2KRS4)
  5-phospho-beta-D-ribosylamine + L-glutamate + diphosphate = 5-phospho-alpha-D-ribose 1-diphosphate + L-glutamine + H2O [RHEA:14905]

Not placed at a step:
Other members. Genes: PITC_063190 (A0A0A2KWD4)
